MapMan bin: Cell division > asymmetric cell division
Species: Spirodela polyrhiza
Database: MapMan bin assignment (MapMan store resource 545)
Identifier: 13.8
Parent bin: Cell division
Child terms with annotated genes: Cell division > asymmetric cell division > plasma membrane-to-nucleus signalling factor (BRX) (4); Cell division > asymmetric cell division > regulatory protein phosphatase (BSL) (3); Cell division > asymmetric cell division > regulatory protein kinase (PAX) (1); Cell division > asymmetric cell division > polarity scaffold protein (POLAR) (1)

Cell division > asymmetric cell division > plasma membrane-to-nucleus signalling factor (BRX) (4):
- spipo0g0014900
- spipo20g0011800
- spipo4g0001800
- spipo5g0075200

Cell division > asymmetric cell division > regulatory protein phosphatase (BSL) (3):
spipo3g0087900, spipo6g0007500, spipo24g0032300

Cell division > asymmetric cell division > regulatory protein kinase (PAX) (1):
- spipo17g0007800

Cell division > asymmetric cell division > polarity scaffold protein (POLAR) (1):
spipo10g0014700
